Organism: Erythrobacter mangrovi. Proteins placed by automatic annotation (unreviewed entries).

Member: enoyl-[acyl-carrier-protein] reductase (NADH) (EC 1.3.1.9). Genes: fabI (HQR01_05935, A0A7D4C3N0)
  a 2,3-saturated acyl-[ACP] + NAD(+) = a (2E)-enoyl-[ACP] + NADH + H(+) [RHEA:10240]
Member: beta-ketoacyl-[acyl-carrier-protein] synthase III (EC 2.3.1.180). Genes: fabH (HQR01_02255, A0A7D3XCS9)
  malonyl-[ACP] + acetyl-CoA + H(+) = 3-oxobutanoyl-[ACP] + CO2 + CoA [RHEA:12080]
Member: 3-oxoacyl-[acyl-carrier-protein] reductase (EC 1.1.1.100). Genes: fabG (HQR01_10655, A0A7D4BGU1)
  a (3R)-hydroxyacyl-[ACP] + NADP(+) = a 3-oxoacyl-[ACP] + NADPH + H(+) [RHEA:17397]
Member: beta-ketoacyl-[acyl-carrier-protein] synthase I (EC 2.3.1.41); beta-ketoacyl-[acyl-carrier-protein] synthase II (EC 2.3.1.179). Genes: fabF (HQR01_07575, A0A7D4B9Y0)
  a fatty acyl-[ACP] + malonyl-[ACP] + H(+) = a 3-oxoacyl-[ACP] + holo-[ACP] + CO2 [RHEA:22836]
  (9Z)-hexadecenoyl-[ACP] + malonyl-[ACP] + H(+) = 3-oxo-(11Z)-octadecenoyl-[ACP] + holo-[ACP] + CO2 [RHEA:55040]
Other members. Genes: acpP (HQR01_07570, A0A7D3XBK1), HQR01_07095 (A0A7D4BG54)

Pathway: fatty acid biosynthesis (lipid metabolism) in Erythrobacter mangrovi.
